AGORA2 Enterococcus faecalis ERR2221346: Heme synthesis
Organism: Enterococcus faecalis ERR2221346
7 reactions and 2 genes.

reaction | equation | compartment | EC | gene rule | PMID
FCLTc: Ferrochelatase, Cytosol | Fe2+ + Protoporphyrin → 2 H+ + Protoheme | cytosol | - | ERR2221346.contigs.RAST.CDS.2116 | -
G1SAT: glutamate-1-semialdehyde aminotransferase | L-Glutamate 1-semialdehyde ⇌ 5-Amino-4-oxopentanoate | cytosol | 5.4.3.8 | - | -
PPBNGS: Porphobilinogen Synthase | 2 5-Amino-4-oxopentanoate → 2 H2O + H+ + Porphobilinogen | cytosol | 4.2.1.24 | - | -
HMBS: Hydroxymethylbilane Synthase | H2O + 4 Porphobilinogen → Hydroxymethylbilane + 4 Ammonium | cytosol | 2.5.1.61, 4.3.1.8 | - | -
UPP3S: Uroporphyrinogen-Iii Synthase | Hydroxymethylbilane → H2O + Uroporphyrinogen III | cytosol | 4.2.1.75 | - | -
UPPDC1: Uroporphyrinogen Decarboxylase (Uroporphyrinogen Iii) | 4 H+ + Uroporphyrinogen III → 4 CO2 + Coproporphyrinogen III | cytosol | 4.1.1.37 | - | -
CPPPGO: Coproporphyrinogen Oxidase (O2 Required) | Coproporphyrinogen III + 2 H+ + O2 → 2 CO2 + 2 H2O + Protoporphyrinogen IX | cytosol | 1.3.3.3 | ERR2221346.contigs.RAST.CDS.2489 | -